L-arginine biosynthesis in Cadophora malorum

Class: Amino-acid biosynthesis. Proteins placed by automatic annotation (unreviewed entries).

Sub-pathway: L-arginine from L-ornithine and carbamoyl phosphate
Step 3 of 3: argininosuccinate lyase (EC 4.3.2.1). Genes: IFR04_007123 (A0A8H7THU4)
  2-(N(omega)-L-arginino)succinate = fumarate + L-arginine [RHEA:24020]

Sub-pathway: N(2)-acetyl-L-ornithine from L-glutamate
Step 1 of 4: amino-acid N-acetyltransferase (EC 2.3.1.1). Genes: ARG2 (IFR04_011504, A0A8H7TA88)
  L-glutamate + acetyl-CoA = N-acetyl-L-glutamate + CoA + H(+) [RHEA:24292]
Step 1 of 4: amino-acid N-acetyltransferase (EC 2.3.1.1); glutamate N-acetyltransferase (EC 2.3.1.35). Genes: IFR04_012040 (A0A8H7T9R1)
  L-glutamate + acetyl-CoA = N-acetyl-L-glutamate + CoA + H(+) [RHEA:24292]
  N(2)-acetyl-L-ornithine + L-glutamate = N-acetyl-L-glutamate + L-ornithine [RHEA:15349]

Not placed at a step:
Other members. Genes: ARG1 (IFR04_008022, A0A8H7TGJ3), ARG6 (IFR04_009676, A0A8H7W994), ARG8 (IFR04_004027, A0A8H7WDG8)
